L-lysine biosynthesis via DAP pathway in Glycomyces albidus

Class: Amino-acid biosynthesis. Proteins placed by automatic annotation (unreviewed entries).

Sub-pathway: (S)-tetrahydrodipicolinate from L-aspartate
Step 1 of 4: aspartate kinase (EC 2.7.2.4). Genes: GFD30_20680 (A0A6L5GE36)
  L-aspartate + ATP = 4-phospho-L-aspartate + ADP [RHEA:23776]
Step 2 of 4: aspartate-semialdehyde dehydrogenase (EC 1.2.1.11). Genes: GFD30_20685 (A0A6L5GEX2)
  L-aspartate 4-semialdehyde + phosphate + NADP(+) = 4-phospho-L-aspartate + NADPH + H(+) [RHEA:24284]
Step 3 of 4: 4-hydroxy-tetrahydrodipicolinate synthase (EC 4.3.3.7). Genes: dapA (GFD30_16670, A0A6L5GBY2)
  L-aspartate 4-semialdehyde + pyruvate = (2S,4S)-4-hydroxy-2,3,4,5-tetrahydrodipicolinate + H2O + H(+) [RHEA:34171]
Step 4 of 4: 4-hydroxy-tetrahydrodipicolinate reductase (EC 1.17.1.8). Genes: dapB (GFD30_16705, A0A6L5GC00)
  (S)-2,3,4,5-tetrahydrodipicolinate + NAD(+) + H2O = (2S,4S)-4-hydroxy-2,3,4,5-tetrahydrodipicolinate + NADH + H(+) [RHEA:35323]
  (S)-2,3,4,5-tetrahydrodipicolinate + NADP(+) + H2O = (2S,4S)-4-hydroxy-2,3,4,5-tetrahydrodipicolinate + NADPH + H(+) [RHEA:35331]

Sub-pathway: LL-2,6-diaminopimelate from (S)-tetrahydrodipicolinate (succinylase route)
Step 1 of 3: 2,3,4,5-tetrahydropyridine-2,6-dicarboxylate N-succinyltransferase (EC 2.3.1.117). Genes: dapD (GFD30_05635, A0A6L5G5Y8)
  (S)-2,3,4,5-tetrahydrodipicolinate + succinyl-CoA + H2O = (S)-2-succinylamino-6-oxoheptanedioate + CoA [RHEA:17325]

Sub-pathway: DL-2,6-diaminopimelate from LL-2,6-diaminopimelate
Step 1 of 1: diaminopimelate epimerase (EC 5.1.1.7). Genes: dapF (GFD30_04705, A0A6L5G5H7)
  (2S,6S)-2,6-diaminopimelate = meso-2,6-diaminopimelate [RHEA:15393]

Sub-pathway: L-lysine from DL-2,6-diaminopimelate
Step 1 of 1: diaminopimelate decarboxylase (EC 4.1.1.20). Genes: lysA (GFD30_05030, A0A6L5G5N0)
  meso-2,6-diaminopimelate + H(+) = L-lysine + CO2 [RHEA:15101]
